Sulfur relay system - Candidozyma auris
KEGG pathway caur04122
Organism: Candidozyma auris (Eukaryotes > Fungi > Ascomycetes > Pichiomycetes)
Derived from the reference map by orthology, which does not show that the pathway is active here.
Class: Genetic Information Processing > Folding, sorting and degradation

Interactions and regulation (reference wiring, genes placed by orthology)
Key: -> activation, -| inhibition, => induced expression, =| repressed expression, --- binding, -+- dissociation, ..> indirect effect, -/- lost interaction, ... state change.
CJI96_0000956 [iscS] -> CJI96_0002356 [TST]
CJI96_0002356 [TST] -> CJI96_0000968 [MOCS3]
CJI96_0001830 [CTU1] -> CJI96_0000488 [CTU2]
CJI96_0000956 [iscS] -> CJI96_0000968 [MOCS3]
CJI96_0004092 [URM1] -> CJI96_0000968 [MOCS3]; CJI96_0002817 [AHP1]

Genes
CJI96_0000956: cysteine_desulfurase,_mitochondrial [K04487; EC 2.8.1.7]
CJI96_0002356: thiosulfate sulfurtransferase [K01011; EC 2.8.1.1, 2.8.1.2]
CJI96_0004092: ubiquitin-related modifier URM1 [K12161]
CJI96_0000968: hypothetical_protein [K11996; EC 2.7.7.80, 2.8.1.11]
CJI96_0001830: cytoplasmic_tRNA_2-thiolation_protein_1 [K14168; EC 2.7.7.-]
CJI96_0000488: hypothetical_protein [K14169]
CJI96_0002817: hypothetical_protein [K14171; EC 1.11.1.24]
